UMP biosynthesis via de novo pathway in Phytophthora aleatoria

Class: Pyrimidine metabolism. Proteins placed by automatic annotation (unreviewed entries).

Sub-pathway: (S)-dihydroorotate from bicarbonate
Step 2 of 3: aspartate carbamoyltransferase (EC 2.1.3.2). Genes: JG688_00002913 (A0A8J5JF45)
  carbamoyl phosphate + L-aspartate = N-carbamoyl-L-aspartate + phosphate + H(+) [RHEA:20013]
Step 3 of 3: dihydroorotase (EC 3.5.2.3). Genes: JG688_00005159 (A0A8J5J191)
  (S)-dihydroorotate + H2O = N-carbamoyl-L-aspartate + H(+) [RHEA:24296]
